DUMP biosynthesis in Mycolicibacterium moriokaense

Class: Pyrimidine metabolism. Proteins placed by automatic annotation (unreviewed entries).

Sub-pathway: dUMP from dCTP
Step 1 of 1: dCTP deaminase (dUMP-forming) (EC 3.5.4.30). Genes: dcd (C8E89_117109, A0A318HIZ4)
  dCTP + 2 H2O = dUMP + NH4(+) + diphosphate [RHEA:19205]
